Organism: Haloplanus rubicundus. Proteins placed by automatic annotation (unreviewed entries).

Member: glycine hydroxymethyltransferase (EC 2.1.2.1). Genes: glyA (DU500_16020, A0A345E6I9), glyA (DU500_02420, A0A345E960)
  (6R)-5,10-methylene-5,6,7,8-tetrahydrofolate + glycine + H2O = (6S)-5,6,7,8-tetrahydrofolate + L-serine [RHEA:15481]
Member: formate--tetrahydrofolate ligase (EC 6.3.4.3). Genes: fhs (DU500_03020, A0A345DZW8)
  (6S)-5,6,7,8-tetrahydrofolate + formate + ATP = (6R)-10-formyltetrahydrofolate + ADP + phosphate [RHEA:20221]
Member: methenyltetrahydrofolate cyclohydrolase (EC 3.5.4.9); methylenetetrahydrofolate dehydrogenase (NADP(+)) (EC 1.5.1.5). Genes: folD (DU500_13700, A0A345E5C0), folD (DU500_15990, A0A345E6I4)
  (6R)-5,10-methenyltetrahydrofolate + H2O = (6R)-10-formyltetrahydrofolate + H(+) [RHEA:23700]
  (6R)-5,10-methylene-5,6,7,8-tetrahydrofolate + NADP(+) = (6R)-5,10-methenyltetrahydrofolate + NADPH [RHEA:22812]
Other members. Genes: DU500_00325 (A0A345EGZ6)

Pathway: tetrahydrofolate interconversion (one-carbon metabolism) in Haloplanus rubicundus.
